754.3 (emmamglass/PATHGENN): Chlorocyclohexane and chlorobenzene degradation
Organism: Pasteurella dagmatis
4 reactions and 1 gene.
The model file names no subsystems; reactions are grouped by the subsystem or pathway that their identifiers have in BiGG, VMH, KEGG or MetaCyc, so a group may be only a fragment of its pathway.
Identifiers like dia:Dtpsy_1592 are KEGG genes, often of other species, which seem to stand in for this genome's matching genes.

reaction | equation | compartment | EC | gene rule | PMID
rxn20040_c: 1,3,4,6-Tetrachloro-1,4-cyclohexadiene chlorohydrolase | 1,3,4,6-Tetrachloro-1,4-cyclohexadiene + H2O <=> H+ + Cl- + 2,4,5-Trichloro-2,5-cyclohexadiene-1-ol | cytosol | 3.8.1.5 | dia:Dtpsy_1592 | -
rxn20041_c: LINB2-RXN | 2,4,5-Trichloro-2,5-cyclohexadiene-1-ol + H2O <=> 2,5-Dichloro-2,5-cyclohexadiene-1,4-diol + H+ + Cl- | cytosol | 3.8.1.5 | dia:Dtpsy_1592 | -
rxn07484_c: beta-hexachlorocyclohexane halidohydrolase | beta-BHC + H2O <=> beta-2,3,4,5,6-Pentachlorocyclohexanol + H+ + Cl- | cytosol | 3.8.1.5 | dia:Dtpsy_1592 | -
rxn07485_c: beta-2,3,4,5,6-Pentachlorocyclohexanol halidohydrolase | H2O + beta-2,3,4,5,6-Pentachlorocyclohexanol <=> beta-2,3,5,6-Tetrachloro-1,4-cyclohexanediol + H+ + Cl- | cytosol | 3.8.1.5 | dia:Dtpsy_1592 | -